# Protein translocation > chloroplast > inner envelope Sec2 post-import insertion system

Organism: Hordeum vulgare
Source: MapMan bin assignment (PLAZA 5.0)

Protein translocation > chloroplast > inner envelope Sec2 post-import insertion system > component SecA2 (1):
- Horvu_MOREX_4H01G118100

Protein translocation > chloroplast > inner envelope Sec2 post-import insertion system > component SecY2 (1):
Horvu_MOREX_1H01G393700

Protein translocation > chloroplast > inner envelope Sec2 post-import insertion system > component SecE2 (1):
- Horvu_MOREX_5H01G388300

Identifier: 23.1.4
Parent bin: Protein translocation > chloroplast
Child terms with annotated genes: Protein translocation > chloroplast > inner envelope Sec2 post-import insertion system > component SecA2 (1); Protein translocation > chloroplast > inner envelope Sec2 post-import insertion system > component SecY2 (1); Protein translocation > chloroplast > inner envelope Sec2 post-import insertion system > component SecE2 (1)
